Phosphatidylethanolamine biosynthesis in Colletotrichum incanum

Class: Phospholipid metabolism. Proteins placed by automatic annotation (unreviewed entries).

Sub-pathway: phosphatidylethanolamine from CDP-diacylglycerol
Step 1 of 2: CDP-diacylglycerol--serine O-phosphatidyltransferase (EC 2.7.8.8). Genes: CI238_00914 (A0A161WLX1)
  a CDP-1,2-diacyl-sn-glycerol + L-serine = a 1,2-diacyl-sn-glycero-3-phospho-L-serine + CMP + H(+) [RHEA:16913]
Step 2 of 2: phosphatidylserine decarboxylase (EC 4.1.1.65). Genes: PSD2 (CI238_05368, A0A161W6W3), PSD1 (CI238_02559, A0A167D7H5)
  a 1,2-diacyl-sn-glycero-3-phospho-L-serine + H(+) = a 1,2-diacyl-sn-glycero-3-phosphoethanolamine + CO2 [RHEA:20828]

Not placed at a step:
Other members. Genes: CI238_07985 (A0A161YBR1)
